# RNA biosynthesis > RNA polymerase II-dependent transcription > transcription co-activation > MEDIATOR complex > tail module > component MED23

Organism: Chenopodium quinoa
Source: MapMan bin assignment (MapMan store resource 546)

Genes assigned to this bin (2):
- aur62014157-ra
- aur62038465-ra

Identifier: 15.3.4.4.3.7
Parent bin: RNA biosynthesis > RNA polymerase II-dependent transcription > transcription co-activation > MEDIATOR complex > tail module
